A KEGG organism pathway
Organism: Streptomyces ficellus (Prokaryotes > Bacteria > Actinomycetota > Streptomyces)
Projected from a reference pathway through KEGG orthologs, so not all of it need apply to this organism.

## Reaction sequence 1 (genes listed for only part of it)
Step 1: Acetyl-CoA <=> Malonyl-CoA. ATP + Acetyl-CoA + HCO3- <=> ADP + Orthophosphate + Malonyl-CoA (R00742, EC 6.4.1.2). Catalysed by acetyl-CoA/propionyl-CoA/long-chain acyl-CoA carboxylase, biotin carboxylase, biotin carboxyl carrier protein: EIZ62_11945, EIZ62_19165.
Step 2: Malonyl-CoA => Malonyl-[acyl-carrier protein]. Malonyl-CoA + Acyl-carrier protein <=> CoA + Malonyl-[acyl-carrier protein] (R01626, EC 2.3.1.39). Catalysed by [acyl-carrier-protein] S-malonyltransferase: EIZ62_03890, EIZ62_23030.
Step 3: From the substrate of step 1: Acetyl-CoA => Acetyl-[acyl-carrier protein]. Reaction R01624. No gene is listed for this step.
Step 4: Acetyl-[acyl-carrier protein] + Malonyl-[acyl-carrier protein] => Acetoacetyl-[acp]. Acetyl-[acyl-carrier protein] + Malonyl-[acyl-carrier protein] <=> Acetoacetyl-[acp] + CO2 + Acyl-carrier protein (R04355, EC 2.3.1.179). Catalysed by 3-oxoacyl-[acyl-carrier-protein] synthase II: fabF (EIZ62_23015).
* Alternative to steps 3-4: Acetyl-CoA + Malonyl-[acyl-carrier protein] => Acetoacetyl-[acp]. Acetyl-CoA + Malonyl-[acyl-carrier protein] <=> Acetoacetyl-[acp] + CoA + CO2 (R10707, EC 2.3.1.180). Catalysed by 3-oxoacyl-[acyl-carrier-protein] synthase III: EIZ62_03920, EIZ62_05060, EIZ62_23025.

## Further reactions
* Acetoacetyl-[acp] <=> (3R)-3-Hydroxybutanoyl-[acyl-carrier protein]. (3R)-3-Hydroxybutanoyl-[acyl-carrier protein] + NADP+ <=> Acetoacetyl-[acp] + NADPH + H+ (R04533, EC 1.1.1.100). Catalysed by 3-oxoacyl-[acyl-carrier protein] reductase: EIZ62_05765, EIZ62_07730, EIZ62_25660, EIZ62_25940, fabG (EIZ62_26020), EIZ62_28505.
* Butyryl-[acp] + Malonyl-[acyl-carrier protein] => 3-Oxohexanoyl-[acp]. Butyryl-[acp] + Malonyl-[acyl-carrier protein] <=> 3-Oxohexanoyl-[acp] + CO2 + Acyl-carrier protein (R04952, EC 2.3.1.179). Catalysed by 3-oxoacyl-[acyl-carrier-protein] synthase II: fabF.
* 3-Oxohexanoyl-[acp] <=> (3R)-3-Hydroxyhexanoyl-[acyl-carrier protein]. (3R)-3-Hydroxyhexanoyl-[acyl-carrier protein] + NADP+ <=> 3-Oxohexanoyl-[acp] + NADPH + H+ (R04953, EC 1.1.1.100). Catalysed by 3-oxoacyl-[acyl-carrier protein] reductase: EIZ62_05765, EIZ62_07730, EIZ62_25660, EIZ62_25940, fabG, EIZ62_28505.
* Hexanoyl-[acp] + Malonyl-[acyl-carrier protein] => 3-Oxooctanoyl-[acp]. Hexanoyl-[acp] + Malonyl-[acyl-carrier protein] <=> 3-Oxooctanoyl-[acp] + CO2 + Acyl-carrier protein (R04957, EC 2.3.1.179). Catalysed by 3-oxoacyl-[acyl-carrier-protein] synthase II: fabF.
* 3-Oxooctanoyl-[acp] <=> (3R)-3-Hydroxyoctanoyl-[acyl-carrier protein]. (3R)-3-Hydroxyoctanoyl-[acyl-carrier protein] + NADP+ <=> 3-Oxooctanoyl-[acp] + NADPH + H+ (R04536, EC 1.1.1.100). Catalysed by 3-oxoacyl-[acyl-carrier protein] reductase: EIZ62_05765, EIZ62_07730, EIZ62_25660, EIZ62_25940, fabG, EIZ62_28505.
* Octanoyl-[acp] + Malonyl-[acyl-carrier protein] => 3-Oxodecanoyl-[acp]. Octanoyl-[acp] + Malonyl-[acyl-carrier protein] <=> 3-Oxodecanoyl-[acp] + CO2 + Acyl-carrier protein (R04960, EC 2.3.1.179). Catalysed by 3-oxoacyl-[acyl-carrier-protein] synthase II: fabF.
* 3-Oxodecanoyl-[acp] <=> (3R)-3-Hydroxydecanoyl-[acyl-carrier protein]. (3R)-3-Hydroxydecanoyl-[acyl-carrier protein] + NADP+ <=> 3-Oxodecanoyl-[acp] + NADPH (R04534, EC 1.1.1.100). Catalysed by 3-oxoacyl-[acyl-carrier protein] reductase: EIZ62_05765, EIZ62_07730, EIZ62_25660, EIZ62_25940, fabG, EIZ62_28505.
* Decanoyl-[acp] + Malonyl-[acyl-carrier protein] => 3-Oxododecanoyl-[acp]. Decanoyl-[acp] + Malonyl-[acyl-carrier protein] <=> 3-Oxododecanoyl-[acp] + CO2 + Acyl-carrier protein (R04963, EC 2.3.1.179). Catalysed by 3-oxoacyl-[acyl-carrier-protein] synthase II: fabF.
* 3-Oxododecanoyl-[acp] <=> (3R)-3-Hydroxydodecanoyl-[acyl-carrier protein]. (3R)-3-Hydroxydodecanoyl-[acyl-carrier protein] + NADP+ <=> 3-Oxododecanoyl-[acp] + NADPH + H+ (R04964, EC 1.1.1.100). Catalysed by 3-oxoacyl-[acyl-carrier protein] reductase: EIZ62_05765, EIZ62_07730, EIZ62_25660, EIZ62_25940, fabG, EIZ62_28505.
* Dodecanoyl-[acyl-carrier protein] + Malonyl-[acyl-carrier protein] => 3-Oxotetradecanoyl-[acp]. Dodecanoyl-[acyl-carrier protein] + Malonyl-[acyl-carrier protein] <=> 3-Oxotetradecanoyl-[acp] + CO2 + Acyl-carrier protein (R04726, EC 2.3.1.179). Catalysed by 3-oxoacyl-[acyl-carrier-protein] synthase II: fabF.
* 3-Oxotetradecanoyl-[acp] <=> (3R)-3-Hydroxytetradecanoyl-[acyl-carrier protein]. (3R)-3-Hydroxytetradecanoyl-[acyl-carrier protein] + NADP+ <=> 3-Oxotetradecanoyl-[acp] + NADPH + H+ (R04566, EC 1.1.1.100). Catalysed by 3-oxoacyl-[acyl-carrier protein] reductase: EIZ62_05765, EIZ62_07730, EIZ62_25660, EIZ62_25940, fabG, EIZ62_28505.
* Tetradecanoyl-[acp] + Malonyl-[acyl-carrier protein] => 3-Oxohexadecanoyl-[acp]. Tetradecanoyl-[acp] + Malonyl-[acyl-carrier protein] <=> 3-Oxohexadecanoyl-[acp] + CO2 + Acyl-carrier protein (R04968, EC 2.3.1.179). Catalysed by 3-oxoacyl-[acyl-carrier-protein] synthase II: fabF.
* 3-Oxohexadecanoyl-[acp] <=> (3R)-3-Hydroxypalmitoyl-[acyl-carrier protein]. (3R)-3-Hydroxypalmitoyl-[acyl-carrier protein] + NADP+ <=> 3-Oxohexadecanoyl-[acp] + NADPH + H+ (R04543, EC 1.1.1.100). Catalysed by 3-oxoacyl-[acyl-carrier protein] reductase: EIZ62_05765, EIZ62_07730, EIZ62_25660, EIZ62_25940, fabG, EIZ62_28505.
* Hexadecanoic acid => Palmitoyl-CoA. ATP + Hexadecanoic acid + CoA <=> AMP + Palmitoyl-CoA + Diphosphate (R01280, EC 6.2.1.3). Catalysed by long-chain-fatty-acid---CoA ligase: EIZ62_05085, EIZ62_13615, EIZ62_22460, EIZ62_24455, EIZ62_26740, EIZ62_31085.
* Acyl-[acyl-carrier protein] + Malonyl-[acyl-carrier protein] => 3-Oxoacyl-[acyl-carrier protein]. Acyl-[acyl-carrier protein] + Malonyl-[acyl-carrier protein] <=> 3-Oxoacyl-[acyl-carrier protein] + CO2 + Acyl-carrier protein (R02768, EC 2.3.1.179). Catalysed by 3-oxoacyl-[acyl-carrier-protein] synthase II: fabF.
* 3-Oxoacyl-[acyl-carrier protein] <=> (3R)-3-Hydroxyacyl-[acyl-carrier protein]. (3R)-3-Hydroxyacyl-[acyl-carrier protein] + NADP+ <=> 3-Oxoacyl-[acyl-carrier protein] + NADPH + H+ (R02767, EC 1.1.1.100). Catalysed by 3-oxoacyl-[acyl-carrier protein] reductase: EIZ62_05765, EIZ62_07730, EIZ62_25660, EIZ62_25940, fabG, EIZ62_28505.
* Hexadecanoyl-[acp] + Malonyl-[acyl-carrier protein] => 3-Oxostearoyl-[acp]. Hexadecanoyl-[acp] + Malonyl-[acyl-carrier protein] <=> 3-Oxostearoyl-[acp] + Acyl-carrier protein + CO2 (R07762, EC 2.3.1.179). Catalysed by 3-oxoacyl-[acyl-carrier-protein] synthase II: fabF.
* 3-Oxostearoyl-[acp] <=> (3R)-3-Hydroxyoctadecanoyl-[acyl-carrier protein]. 3-Oxostearoyl-[acp] + NADPH + H+ <=> (3R)-3-Hydroxyoctadecanoyl-[acyl-carrier protein] + NADP+ (R07763, EC 1.1.1.100). Catalysed by 3-oxoacyl-[acyl-carrier protein] reductase: EIZ62_05765, EIZ62_07730, EIZ62_25660, EIZ62_25940, fabG, EIZ62_28505.
* Octadecanoyl-[acyl-carrier protein] => Oleoyl-[acyl-carrier protein]. Octadecanoyl-[acyl-carrier protein] + 2 Reduced ferredoxin + Oxygen + 2 H+ <=> Oleoyl-[acyl-carrier protein] + 2 Oxidized ferredoxin + 2 H2O (R03370, EC 1.14.19.2). Catalysed by acyl-[acyl-carrier protein] desaturase: EIZ62_04635.
* Hexadecanoyl-[acp] => Hexadecenoyl-[acyl-carrier protein]. Hexadecanoyl-[acp] + 2 Reduced ferredoxin + Oxygen + 2 H+ <=> Hexadecenoyl-[acyl-carrier protein] + 2 Oxidized ferredoxin + 2 H2O (R08161, EC 1.14.19.2). Catalysed by acyl-[acyl-carrier protein] desaturase: EIZ62_04635.
* Long-chain fatty acid => Long-chain acyl-CoA. ATP + Long-chain fatty acid + CoA <=> AMP + Diphosphate + Long-chain acyl-CoA (R00390, EC 6.2.1.3). Catalysed by long-chain-fatty-acid---CoA ligase: EIZ62_05085, EIZ62_13615, EIZ62_22460, EIZ62_24455, EIZ62_26740, EIZ62_31085.

## Other genes on the map
* EIZ62_00235: acyl carrier protein [K02078]
* EIZ62_23020: acyl carrier protein [K02078]
* EIZ62_31895: acyl carrier protein [K02078]
* EIZ62_25030: SDR family oxidoreductase [K28220; EC 1.1.-.-]

Name of this pathway: Fatty acid biosynthesis - Streptomyces ficellus
KEGG pathway sfic00061
Class: Metabolism > Lipid metabolism

## Modules complete in this genome
* beta-Oxidation, acyl-CoA synthesis (M00086)
